One subsystem of 41447 (GEMsforTrophicLevels), a genome-scale metabolic model of Seriola dumerili: 159 reactions and 195 genes.

- CoA + H+ + N-arachidonoylglycine <=> arachidonyl-CoA + glycine in the mitochondria. HMR_3743 (EC 2.3.1.13), encoded by ENSSDUG00000008213. PMID 10903396, 10079066.
- O2 + phenylalanine + tetrahydrobiopterin => dihydrobiopterin + H2O + tyrosine in the cytosol. HMR_3940 (EC 1.14.16.1), encoded by pah. PMID 3298976, 4074362.
- O2 + tetrahydrobiopterin + tyrosine => dihydrobiopterin + H2O + L-dopa in the cytosol. L-Tyrosine, Tetrahydrobiopterin:Oxygen Oxidoreductase (3-Hydroxylating) (EC 1.14.16.2), encoded by th.
- L-dopa + SAM => 3-O-methyldopa + H+ + SAH in the cytosol. HMR_6730 (EC 2.1.1.6), encoded by tomt or lrrc51 or LOC111232730 or LOC111219616. PMID 12075857.
- H+ + L-dopa => CO2 + dopamine in the cytosol. HMR_6731 (EC 4.1.1.28), encoded by ddc.
- H2O + salsolinol <=> acetaldehyde + dopamine in the cytosol. HMR_6734, no gene assigned. PMID 8891913, 10556560.
- 3-methoxytyramine + acetaldehyde <=> H2O + N-methylsalsolinol in the cytosol. HMR_6765, no gene assigned. PMID 8891913, 10556560.
- H2O + salsolinol-1-carboxylate <=> dopamine + pyruvate in the cytosol. HMR_6738, no gene assigned. PMID 10556560, 8891914.
- ascorbate + dopamine + O2 => dehydroascorbic acid + H2O + noradrenaline in the cytosol. HMR_6741 (EC 1.14.17.1), encoded by dbh.
- 4,6,7-trihydroxy-1,2,3,4-tetrahydroisoquinoline + H2O <=> formaldehyde + noradrenaline in the cytosol. HMR_6742, no gene assigned. PMID 8891913.
- 1,2,3,4-tetrahydro-beta-carboline + H2O <=> formaldehyde + tryptamine in the cytosol. HMR_6712, no gene assigned. PMID 8891913.
- H+ + H2O + N-methyl-4,6,7-trihydroxy-1,2,3,4-tetrahydroisoquinoline <=> adrenaline + formaldehyde in the cytosol. HMR_6744, no gene assigned. PMID 8891913.
- adrenaline + H2O + O2 => 3,4-dihydroxymandelaldehyde + H2O2 + methylamine in the cytosol. HMR_6745 (EC 1.4.3.4), encoded by si:ch211-127i16.2 or maoa.
- 3,4-dihydroxymandelaldehyde + H2O + NAD+ => 3,4-dihydroxymandelate + 2 H+ + NADH in the cytosol. HMR_6753 (EC 1.2.1.5), encoded by aldh9a1b or aldh1a3 or aldh3b4 or aldh3a2b or LOC111226283 or aldh3b1. PMID 10424772, 11958479, 3466164.
- 3,4-dihydroxymandelate + SAM <=> H+ + SAH + vanillylmandelate in the cytosol. Catechol O-Methyltransferase (EC 2.1.1.6), encoded by tomt or lrrc51 or LOC111232730 or LOC111219616.
- 3,4-dihydroxymandelaldehyde + H2O + NADP+ => 3,4-dihydroxymandelate + 2 H+ + NADPH in the cytosol. HMR_6754 (EC 1.2.1.5), encoded by aldh9a1b or aldh1a3 or aldh3b4 or aldh3a2b or LOC111226283 or aldh3b1. PMID 11790142, 12604221.
- 3,4-dihydroxymandelaldehyde + H+ + NADH <=> 3,4-dihydroxyphenylethyleneglycol + NAD+ in the cytosol. HMR_6756 (EC 1.1.1.1), encoded by LOC111232378 or adhfe1 or LOC111225468 or LOC111225464 or LOC111225847.
- 3,4-dihydroxyphenylethyleneglycol + SAM => 3-methoxy-4-hydroxyphenylethyleneglycol + H+ + SAH in the cytosol. HMR_6757 (EC 2.1.1.6), encoded by tomt or lrrc51 or LOC111232730 or LOC111219616.
- adrenaline + SAM => H+ + L-metanephrine + SAH in the cytosol. HMR_6746 (EC 2.1.1.6), encoded by tomt or lrrc51 or LOC111232730 or LOC111219616.
- H2O + L-metanephrine + O2 => 3-methoxy-4-hydroxyphenylglycolaldehyde + H2O2 + methylamine in the cytosol. L-Metanephrine:Oxygen Oxidoreductase (Deaminating) (Flavin-Containing) (EC 1.4.3.4), encoded by si:ch211-127i16.2 or maoa.
- 3-methoxy-4-hydroxyphenylglycolaldehyde + H2O + NAD+ => 2 H+ + NADH + vanillylmandelate in the cytosol. HMR_6748 (EC 1.2.1.5), encoded by aldh9a1b or aldh1a3 or aldh3b4 or aldh3a2b or LOC111226283 or aldh3b1. PMID 17379813, 18621017.
- 3-methoxy-4-hydroxyphenylglycolaldehyde + H2O + NADP+ => 2 H+ + NADPH + vanillylmandelate in the cytosol. HMR_6749 (EC 1.2.1.5), encoded by aldh9a1b or aldh1a3 or aldh3b4 or aldh3a2b or LOC111226283 or aldh3b1. PMID 17379813, 18621017.
- adrenaline + O2 => adrenochrome + H+ + 2 H2O in the cytosol. HMR_6818, no gene assigned.
- adrenochrome-O-semiquinone + H+ + NADP+ <=> adrenochrome + NADPH in the cytosol. HMR_6819 (EC 1.6.5.5), encoded by cryz. PMID 9164836.
- 5-S-glutathionyl-adrenochrome hydroquinone <=> adrenochrome + GSH in the cytosol. HMR_6820 (EC 2.5.1.18), encoded by LOC111223267 or gstz1 or LOC111223247 or ENSSDUG00000004984 or mgst3a or LOC111219129 or gstk1 or gsto1 or LOC111224860 or ENSSDUG00000018395 or gstt2. PMID 9164836, 9038184.
- 3-hydroxykynurenine-O-beta-D-glucoside + GSH <=> glutathionyl-3-hydroxykynurenine glucoside + H2O in the cytosol. HMR_6723 (EC 2.5.1.18), encoded by LOC111223267 or gstz1 or LOC111223247 or ENSSDUG00000004984 or mgst3a or LOC111219129 or gstk1 or gsto1 or LOC111224860 or ENSSDUG00000018395 or gstt2. PMID 10409626.
- 5-S-glutathionyl-dopamine <=> dopamine-O-quinone + GSH in the cytosol. HMR_6811 (EC 2.5.1.18), encoded by LOC111223267 or gstz1 or LOC111223247 or ENSSDUG00000004984 or mgst3a or LOC111219129 or gstk1 or gsto1 or LOC111224860 or ENSSDUG00000018395 or gstt2. PMID 9164836, 10903891.
- dopamine-O-quinone + H2O2 => dopaminochrome + H+ + 2 H2O in the cytosol. HMR_6813 (EC 1.11.1.7, 1.11.1.8, 1.11.2.2), encoded by tpo or mpx or ENSSDUG00000017578 or epx or ENSSDUG00000019782 or LOC111230776.
- aminochrome-O-semiquinone + NADP+ <=> dopaminochrome + NADPH in the cytosol. HMR_6814 (EC 1.6.5.5), encoded by cryz.
- 5-S-glutathionyl-aminochrome reduced <=> dopaminochrome + GSH in the cytosol. HMR_6815 (EC 2.5.1.18), encoded by LOC111223267 or gstz1 or LOC111223247 or ENSSDUG00000004984 or mgst3a or LOC111219129 or gstk1 or gsto1 or LOC111224860 or ENSSDUG00000018395 or gstt2. PMID 9503014, 8307579, 9480897, 2034681, 2345169, 8276420, 8473333, 1885604, 7587384, 8617495, 7789971, 9396740, 9417084, 8703034, 9278457, 10783391, 12618591, 12042665, 12720545, 14742434.
- dopaminochrome + H+ + NADPH <=> leukoaminochrome + NADP+ in the cytosol. HMR_6817 (EC 1.6.5.5), encoded by cryz. PMID 9164836.
- 5-S-glutathionyl-noradrenochrome hydroquinone <=> GSH + noradrenochrome in the cytosol. HMR_6824 (EC 2.5.1.18), encoded by LOC111223267 or gstz1 or LOC111223247 or ENSSDUG00000004984 or mgst3a or LOC111219129 or gstk1 or gsto1 or LOC111224860 or ENSSDUG00000018395 or gstt2. PMID 9038184, 9164836.
- 5-S-glutathionyl-L-dopa <=> GSH + L-dopaquinone in the cytosol. HMR_6883 (EC 2.5.1.18), encoded by LOC111223267 or gstz1 or LOC111223247 or ENSSDUG00000004984 or mgst3a or LOC111219129 or gstk1 or gsto1 or LOC111224860 or ENSSDUG00000018395 or gstt2. PMID 10903891.
- 5-S-glutathionyl-dopachrome hydroquinone <=> GSH + L-dopachrome in the cytosol. HMR_6886 (EC 2.5.1.18), encoded by LOC111223267 or gstz1 or LOC111223247 or ENSSDUG00000004984 or mgst3a or LOC111219129 or gstk1 or gsto1 or LOC111224860 or ENSSDUG00000018395 or gstt2. PMID 10903891.
- 2-carboxy-2,3-dihydro-5,6-dihydroxyindole + L-dopaquinone <=> L-dopa + L-dopachrome in the cytosol. HMR 6876, no gene assigned. PMID 11744399.
- 5-(S-L-cysteinyl)-dopaquinone + L-dopa <=> 5-S-cysteinyldopa + L-dopaquinone in the cytosol. HMR_6878, no gene assigned. PMID 10903891.
- 5-S-cysteinyldopa <=> cysteine + L-dopaquinone in the cytosol. HMR_6877, no gene assigned. PMID 8931873, 8819121.
- 2-carboxy-2,3-dihydro-5,6-dihydroxyindole + H+ <=> L-dopaquinone in the cytosol. HMR_6875, no gene assigned. PMID 11744399.
- 1,4-benzothiazine-O-quinonimine + 5-S-cysteinyldopa <=> 3,4-dihydro-1,4-benzothiazine-3-carboxylate + 5-(S-L-cysteinyl)-dopaquinone in the cytosol. HMR_6880, no gene assigned. PMID 10490271, 10806337.
- 3,4-dihydro-1,4-benzothiazine-3-carboxylate => benzothiazine + CO2 + H+ in the cytosol. HMR_6881, no gene assigned. PMID 10806337, 10490271.
- 3,5-dihydroxy-3,4-dihydro-1,4-benzothiazine <=> benzothiazine + H2O in the cytosol. HMR_6882, no gene assigned. PMID 10806337, 10490271.
- 1,4-benzothiazine-O-quinonimine + H+ + H2O <=> 5-(S-L-cysteinyl)-dopaquinone in the cytosol. HMR_6879, no gene assigned. PMID 10490271, 10806337.
- L-dopachrome + NADPH <=> dopachrome-O-semiquinone + H+ + NADP+ in the cytosol. HMR_6885 (EC 1.6.5.5), encoded by cryz. PMID 12582999, 10903891.
- L-dopachrome => 5,6-dihydroxyindole-2-carboxylate in the cytosol. HMR_6888 (EC 5.3.3.12), encoded by dct.
- 5,6-dihydroxyindole-2-carboxylate + O2 => 5,6-indolequinone-2-carboxylate + H2O2 in the cytosol. HMR_6889 (EC 1.1.3.-, 1.14.18.1), encoded by tyr or tyrp1b or tyrp1 or LOC111217124. PMID 11171088.
- H+ + NADP+ + noradrenochrome-O-semiquinone <=> NADPH + noradrenochrome in the cytosol. HMR_6823 (EC 1.6.5.5), encoded by cryz. PMID 9164836.
- 6,7-dihydroxy-1,2,3,4-tetrahydroisoquinoline + H2O <=> dopamine + formaldehyde in the cytosol. HMR_6807, no gene assigned. PMID 8891913.
- dopamine + H2O + O2 => 3,4-dihydroxyphenylacetaldehyde + H+ + H2O2 + NH3 in the cytosol. HMR_6758 (EC 1.4.3.4, 1.4.3.6, 1.4.3.21, 1.4.3.22), encoded by aoc1 or si:ch211-127i16.2 or maoa or aoc2.
- 3,4-dihydroxyphenylacetaldehyde + dopamine <=> H2O + norlaudanosoline in the cytosol. HMR_6759 (EC 4.2.1.78), no gene assigned. PMID 8891913, 10556560.
- 3,4-dihydroxyphenylacetaldehyde + H2O + NAD+ => 3,4-dihydroxyphenylacetate + 2 H+ + NADH in the cytosol. HMR_6760 (EC 1.2.1.5), encoded by aldh9a1b or aldh1a3 or aldh3b4 or aldh3a2b or LOC111226283 or aldh3b1.
- 3,4-dihydroxyphenylacetate + SAM => H+ + homovanillate + SAH in the cytosol. HMR_6762 (EC 2.1.1.6), encoded by tomt or lrrc51 or LOC111232730 or LOC111219616.
- 3,4-dihydroxyphenylacetaldehyde + H2O + NADP+ => 3,4-dihydroxyphenylacetate + 2 H+ + NADPH in the cytosol. HMR_6761 (EC 1.2.1.5), encoded by aldh9a1b or aldh1a3 or aldh3b4 or aldh3a2b or LOC111226283 or aldh3b1.
- dopamine + SAM => 3-methoxytyramine + H+ + SAH in the cytosol. HMR_6763 (EC 2.1.1.6), encoded by tomt or lrrc51 or LOC111232730 or LOC111219616.
- 3-methoxytyramine + H2O + O2 => 3-methoxy-4-hydroxyphenylacetaldehyde + H+ + H2O2 + NH3 in the cytosol. HMR_6764 (EC 1.4.3.4), encoded by si:ch211-127i16.2 or maoa.
- 3-methoxy-4-hydroxyphenylacetaldehyde + H2O + NAD+ => 2 H+ + homovanillate + NADH in the cytosol. HMR_6766 (EC 1.2.1.5), encoded by aldh9a1b or aldh1a3 or aldh3b4 or aldh3a2b or LOC111226283 or aldh3b1. PMID 17379813, 18621017.
- 3-methoxy-4-hydroxyphenylacetaldehyde + H2O + NADP+ => 2 H+ + homovanillate + NADPH in the cytosol. HMR_6767 (EC 1.2.1.5), encoded by aldh9a1b or aldh1a3 or aldh3b4 or aldh3a2b or LOC111226283 or aldh3b1. PMID 1898068.
- dopamine + H2O2 => dopamine-O-quinone + 2 H2O in the cytosol. HMR_6808 (EC 1.11.1.7), encoded by mpx or ENSSDUG00000017578 or epx or ENSSDUG00000019782 or LOC111230776 or pxdn. PMID 9164836.
- H2O + O2 + tryptamine => H+ + H2O2 + indole-3-acetaldehyde + NH3 in the cytosol. HMR_6713 (EC 1.4.3.4, 1.4.3.22), encoded by aoc1 or si:ch211-127i16.2 or maoa.
- H2O + indole-3-acetaldehyde + NAD+ => 2 H+ + indoleacetate + NADH in the cytosol. HMR_6714 (EC 1.2.1.3), encoded by aldh7a1 or aldh9a1b or aldh2 or aldh3a2b or LOC111226283 or LOC111226286 or LOC111231960.
- indoleacetate + SAM => methyl-indole-3-acetate + SAH in the cytosol. HMR_6715 (EC 2.1.1.6), encoded by tomt or lrrc51 or LOC111232730 or LOC111219616. PMID 8527006.
- noradrenaline + SAM => adrenaline + H+ + SAH in the cytosol. HMR_6743 (EC 2.1.1.28), encoded by ENSSDUG00000021115 or pnmt.
- noradrenaline + SAM => H+ + normetanephrine + SAH in the cytosol. HMR_6750 (EC 2.1.1.6), encoded by tomt or lrrc51 or LOC111232730 or LOC111219616.
- H2O + normetanephrine + O2 => 3-methoxy-4-hydroxyphenylglycolaldehyde + H+ + H2O2 + NH3 in the cytosol. HMR_6751 (EC 1.4.3.4), encoded by si:ch211-127i16.2 or maoa.
- H2O + noradrenaline + O2 => 3,4-dihydroxymandelaldehyde + H+ + H2O2 + NH3 in the cytosol. HMR_6752 (EC 1.4.3.4), encoded by si:ch211-127i16.2 or maoa.
- noradrenaline => 5 H+ + noradrenochrome in the cytosol. HMR_6822, no gene assigned.
- 2 H+ + O2 + tyrosine => H2O + L-dopa in the cytosol. L-Tyrosine:Oxygen Oxidoreductase (EC 1.14.18.1), encoded by tyr or LOC111217124.
- AKG + tyrosine => 4-hydroxyphenylpyruvate + glutamate in the cytosol. HMR_6768 (EC 2.6.1.1, 2.6.1.5, 2.6.1.57), encoded by tat or got1 or LOC111235841 or got2. PMID 15865, 3207426, 4396841, 7719646, 7999802.
- 4-hydroxyphenylpyruvate => 2-hydroxy-3-(4-hydroxyphenyl)propenoate in the cytosol. HMR_6771 (EC 5.3.2.1), encoded by mif.
- 4-hydroxyphenylpyruvate + O2 => CO2 + homogentisate in the cytosol. HMR_6772 (EC 1.13.11.27), encoded by hpdb. PMID 2014797, 3037254, 4627454.
- homogentisate + O2 => 4-maleylacetoacetate + H+ in the cytosol. HMR_6774 (EC 1.13.11.5), encoded by hgd. PMID 7705358, 9244427.
- 4-maleylacetoacetate => fumarylacetoacetate in the cytosol. HMR_6776 (EC 5.2.1.2), encoded by gstz1.
- fumarylacetoacetate + H2O => acetoacetate + fumarate + H+ in the cytosol. HMR_6778 (EC 3.7.1.2), encoded by fah. PMID 8364576.
- 4-hydroxyphenylpyruvate + H+ + NADH => 4-hydroxyphenyllactate + NAD+ in the cytosol. (R)-4-Hydroxyphenyllactate Dehydrogenase (EC 1.1.1.222, 1.1.1.237), no gene assigned.
- 4-hydroxyphenyllactate => 4-coumarate + H2O in the cytosol. HMR_6783, no gene assigned.
- 4-coumarate + ATP + CoA => 4-coumaroyl-CoA + AMP + PPi in the cytosol. HMR_6784 (EC 6.2.1.12), no gene assigned.
- 4-coumaroyl-CoA + CoA + H2O + NAD+ => 4-hydroxybenzoyl-CoA + acetyl-CoA + H+ + NADH in the cytosol. HMR 6785, no gene assigned.
- 4-hydroxybenzoyl-CoA + H2O => 4-hydroxybenzoate + CoA + H+ in the cytosol. 4-Hydroxybenzoyl Coenzyme A Hydrolase (EC 3.1.2.23), no gene assigned.
- 4-hydroxy-2-quinolinecarboxylic acid + glutamate + H2O <=> AKG + kynurenine in the cytosol. HMR_4222 (EC 2.6.1.7), encoded by aadat or kyat1 or kyat3. PMID 10756023.
- 3-hydroxy-L-kynurenine + AKG => 4-(2-amino-3-hydroxyphenyl)-2,4-dioxobutanoate + glutamate in the cytosol. HMR_4244 (EC 2.6.1.7), encoded by aadat or kyat1 or kyat3. PMID 1017797.
- 4-(2-amino-3-hydroxyphenyl)-2,4-dioxobutanoate => H2O + xanthurenate in the cytosol. HMR_4245, no gene assigned. PMID 18124509, 6027578.
- 3-hydroxy-L-kynurenine + AKG <=> glutamate + H2O + xanthurenate in the cytosol. HMR_4246 (EC 2.6.1.7), encoded by aadat or kyat1 or kyat3. PMID 10559215, 8908429.
- 3-hydroxykynurenine-O-beta-D-glucoside + AKG <=> glutamate + H2O + xanthurenate-8-O-beta-D-glucoside in the cytosol. HMR_6722 (EC 2.6.1.-), encoded by got1l1. PMID 10409626.
- AKG + phenylalanine <=> glutamate + phenylpyruvate in the cytosol. HMR_6725 (EC 2.6.1.1, 2.6.1.5, 2.6.1.57), encoded by tat or got1 or LOC111235841 or got2.
- O2 + phenylpyruvate => 2-hydroxyphenylacetate + CO2 in the cytosol. HMR_6726 (EC 1.13.11.27), encoded by hpdb.
- phenylpyruvate => 2-hydroxy-3-phenylpropenoate in the cytosol. HMR_6727 (EC 5.3.2.1), encoded by mif.
- H+ + oxo-xanthurenate <=> xanthurenate in the cytosol. HMR_4248, no gene assigned. PMID 8986443, 8908429.
- 3-hydroxy-L-kynurenine + H2O + NADP+ <=> H+ + kynurenine + NADPH + O2 in the cytosol. HMR_4220 (EC 1.14.13.9), encoded by kmo.
- H2O + kynurenine => alanine + anthranilate + H+ in the cytosol. HMR_4224 (EC 3.7.1.3), encoded by kynu. PMID 12850267, 2243296, 2732805, 377059, 501446, 6027578, 6466295.
- 2 H+ + kynurenine + UDP-glucuronate => 3-hydroxykynurenine-O-beta-D-glucoside + UDP in the cytosol. HMR_6720, no gene assigned.
- 3-hydroxykynurenine-O-beta-D-glucoside + NADH => 4-(2-amino-3-hydroxyphenyl)-4-oxobutanoic acid-O-glucoside + NAD+ + NH3 in the cytosol. HMR_6721 (EC 3.5.4.-), no gene assigned. PMID 10409626.
- H2O + O2 + tyrosine => 4-hydroxyphenylpyruvate + H+ + H2O2 + NH3 in the cytosol. HMR_6770 (EC 1.4.3.2), encoded by si:ch211-127i16.2 or maoa. PMID 15865, 3207426, 4396841, 7719646, 7999802.
- H+ + tyrosine => CO2 + tyramine in the cytosol. HMR_6787 (EC 4.1.1.28), encoded by ddc.
- SAM + tyramine => H+ + N-methyltyramine + SAH in the cytosol. HMR_6788 (EC 2.1.1.49, 2.1.1.6), encoded by tomt or lrrc51 or LOC111232730 or LOC111219616. PMID 9813302, 10552930.
- N-methyltyramine + SAM => H+ + hordenine + SAH in the cytosol. HMR_6802 (EC 2.1.1.-), no gene assigned.
- hordenine + O2 => H2O + N,N-dimethyldopaminequinone in the cytosol. HMR_6803 (EC 1.14.18.1), encoded by tyr or LOC111217124. PMID 10620346.
- 2 H+ + N,N-dimethylindoliumolate <=> N,N-dimethyldopaminequinone in the cytosol. HMR_6806, no gene assigned. PMID 10620346.
- H2O + O2 + tyramine => 4-hydroxyphenylacetaldehyde + H+ + H2O2 + NH3 in the cytosol. HMR_6789 (EC 1.4.3.4, 1.4.3.21), encoded by aoc1 or si:ch211-127i16.2 or maoa or aoc2.
- 4-hydroxyphenylacetaldehyde + H2O + NAD+ => 4-hydroxyphenylacetate + 2 H+ + NADH in the cytosol. HMR_6790 (EC 1.2.1.5), encoded by aldh9a1b or aldh1a3 or aldh3b4 or aldh3a2b or LOC111226283 or aldh3b1.
- 4-hydroxy-3-nitrophenylacetate + 2 H+ <=> 4-hydroxyphenylacetate + nitrite in the cytosol. HMR_6792, no gene assigned. PMID 9586954.
- 4-hydroxyphenylacetaldehyde + H2O + NADP+ => 4-hydroxyphenylacetate + 2 H+ + NADPH in the cytosol. HMR_6791 (EC 1.2.1.5), encoded by aldh9a1b or aldh1a3 or aldh3b4 or aldh3a2b or LOC111226283 or aldh3b1.
- O2 + tyrosine => H2O + L-dopaquinone in the cytosol. L-Tyrosine, L-Dopa:Oxygen Oxidoreductase (EC 1.14.18.1), encoded by tyr or LOC111217124.
- 3-hydroxy-L-kynurenine + H2O => 3-hydroxyanthranilate + alanine in the cytosol. HMR_4225 (EC 3.7.1.3), encoded by kynu.
- 2 3-hydroxyanthranilate + 4 O2 => cinnavalininate + 4 H+ + 2 H2O2 + 2 O2- in the cytosol. HMR_4227 (EC 1.11.1.6), encoded by cat.
- 2-amino-3-carboxymuconate semialdehyde + H+ => 2-aminomuconate semialdehyde + CO2 in the cytosol. HMR_4231 (EC 4.1.1.45), encoded by acmsd. PMID 12140278.
- 2-aminomuconate semialdehyde <=> H+ + H2O + picolinic acid in the cytosol. HMR_4232, no gene assigned. PMID 9291104.
- 2-aminomuconate semialdehyde + H2O + NAD+ => 2-aminomuconate + 2 H+ + NADH in the cytosol. HMR_4233 (EC 1.2.1.32), no gene assigned.
- 2-aminomuconate + H2O + NADPH => 2-oxoadipate + NADP+ + NH3 in the cytosol. HMR_4235 (EC 1.5.1.-), no gene assigned.
- glutaryl-CoA + H+ + ubiquinone => CO2 + crotonyl-CoA + ubiquinol in the mitochondria. HMR_4242 (EC 1.3.8.6), encoded by gcdh or gcdha. PMID 3081514.
- FAD + glutaryl-CoA + H+ => CO2 + crotonyl-CoA + FADH2 in the mitochondria. HMR_4243 (EC 1.3.8.6), encoded by gcdh or gcdha.
- 1-(1,2,3,4,5-pentahydroxypent-1-yl)-1,2,3,4-tetrahydro-beta-carboline-3-carboxylate + H2O <=> mannose + tryptophan in the cytosol. HMR_6708, no gene assigned. PMID 10493906.
- O2 + tryptophan => L-formylkynurenine in the cytosol. HMR_4214 (EC 1.13.11.11, 1.13.11.52), encoded by tdo2a. PMID 10564724, 446865, 7514170.
- H2O + L-formylkynurenine => formate + H+ + kynurenine in the cytosol. HMR_4216 (EC 3.5.1.49, 3.5.1.9), encoded by afmid.
- H2O + L-formylkynurenine => alanine + formylanthranilate + H+ in the cytosol. HMR_4218 (EC 3.7.1.3), encoded by kynu. PMID 11354681, 162555, 17334708, 1772066.
- formylanthranilate + H2O => anthranilate + formate + H+ in the cytosol. HMR_4219 (EC 3.5.1.9), encoded by afmid. PMID 4140137, 4190298.
- H+ + tryptophan => CO2 + tryptamine in the cytosol. HMR_6707 (EC 4.1.1.28), encoded by ddc.
- beta-carboline + 2 H2O <=> tryptophan in the cytosol. HMR_6709, no gene assigned.
- beta-carboline + SAM => H+ + harman + SAH in the cytosol. HMR_6710 (EC 2.1.1.-), encoded by (prmt5 and prmt1) or mettl14 or hemk1 or prmt8a or smyd2a or alkbh8 or tfb2m or vcpkmt or mettl6 or trmt10a or nsun7 or LOC111224745 or prmt7 or ftsj3 or eef1akmt3 or tyw3 or fbl or tgs1 or hemk2 or mettl21cb or mettl23 or ENSSDUG00000006305 or mettl17 or LOC111221849 or LOC111221620 or LOC111240082 or trmt10c or ece2b or prmt6 or nsun3 or nsun6 or mettl15 or trmt10b or mettl4 or mepcea or lcmt1 or mrm1 or ENSSDUG00000010136 or rrp8 or LOC111235263 or emg1 or nop2 or tfb1m or trmt11 or eef1akmt1 or ftsj1 or mettl16 or trmt13 or nsun5 or mettl13 or prmt3 or eef1akmt2 or prmt2 or bcdin3d or lcmt2 or coq5 or cskmt or mettl22 or mrm2 or bud23 or cmtr2 or ndufaf5 or ehmt2 or mettl5 or prmt9 or comtd1 or mettl8 or setd6 or mettl21a or ENSSDUG00000022677 or mettl2a or mettl18 or carm1 or tarbp1. PMID 1528988.
- 5-hydroxy-N-formylkynurenine + H2O => 5-hydroxykynurenine + formate + H+ in the cytosol. HMR_6717 (EC 3.5.1.9), encoded by afmid.
- 5-hydroxykynurenine + H+ => 5-hydroxykynurenamine + CO2 in the cytosol. HMR_6718 (EC 4.1.1.28), encoded by ddc.
- 5-hydroxykynurenamine + O2 => 4,6-dihydroxyquinoline + H+ + H2O2 + NH3 in the cytosol. HMR_6719 (EC 1.4.3.4), encoded by si:ch211-127i16.2 or maoa.
- salsolinol + SAM => H+ + SAH + salsoline in the cytosol. HMR_6735 (EC 2.1.1.6), encoded by tomt or lrrc51 or LOC111232730 or LOC111219616. PMID 8891913, 10556560.
- salsolinol + SAM => H+ + N-methylsalsolinol + SAH in the cytosol. HMR_6736 (EC 2.1.1.6), encoded by tomt or lrrc51 or LOC111232730 or LOC111219616. PMID 10556560, 8891913.
- salsolinol + SAM => (R)-1,2-dimethyl-5,6-dihydroxy-tetrahydroisoquinoline + H+ + SAH in the cytosol. HMR_6737 (EC 2.1.1.-), encoded by (prmt5 and prmt1) or mettl14 or hemk1 or prmt8a or smyd2a or alkbh8 or tfb2m or vcpkmt or mettl6 or trmt10a or nsun7 or LOC111224745 or prmt7 or ftsj3 or eef1akmt3 or tyw3 or fbl or tgs1 or hemk2 or mettl21cb or mettl23 or ENSSDUG00000006305 or mettl17 or LOC111221849 or LOC111221620 or LOC111240082 or trmt10c or ece2b or prmt6 or nsun3 or nsun6 or mettl15 or trmt10b or mettl4 or mepcea or lcmt1 or mrm1 or ENSSDUG00000010136 or rrp8 or LOC111235263 or emg1 or nop2 or tfb1m or trmt11 or eef1akmt1 or ftsj1 or mettl16 or trmt13 or nsun5 or mettl13 or prmt3 or eef1akmt2 or prmt2 or bcdin3d or lcmt2 or coq5 or cskmt or mettl22 or mrm2 or bud23 or cmtr2 or ndufaf5 or ehmt2 or mettl5 or prmt9 or comtd1 or mettl8 or setd6 or mettl21a or ENSSDUG00000022677 or mettl2a or mettl18 or carm1 or tarbp1. PMID 11008878.
- salsolinol-1-carboxylate + SAM => H+ + SAH + salsoline-1-carboxylate in the cytosol. HMR_6739 (EC 2.1.1.6), encoded by tomt or lrrc51 or LOC111232730 or LOC111219616. PMID 8891913, 10556560.
- salsolinol-1-carboxylate => 1,2-dehydrosalsolinol + CO2 + 2 H+ in the cytosol. HMR_6740 (EC 4.1.1.28), encoded by ddc. PMID 10556560, 8891913.
- 3,5,3-triiodo-L-thyronine-beta-D-glucuronoside + H+ + UDP <=> triiodothyronine + UDP-glucuronate in the cytosol. HMR_6798 (EC 2.4.1.17), encoded by LOC111228806 or LOC111228807 or LOC111234956 or LOC111219179 or LOC111219188 or ENSSDUG00000005340 or LOC111219581 or LOC111240200 or ugt1a1 or ENSSDUG00000013624 or LOC111217132 or LOC111217152 or ugt5g1 or LOC111229591 or LOC111236529. PMID 7263841, 8405382.
- 3,3-diiodo-L-thyronine + iodide + NADP+ <=> NADPH + triiodothyronine in the cytosol. Thyroxine 5'-Deiodinase (EC 1.97.1.10, 1.97.1.11), encoded by dio1 or ENSSDUG00000009861 or ENSSDUG00000009868 or ENSSDUG00000017068 or dio2.
- 3,5-diiodo-L-thyronine + iodide + NADP+ <=> NADPH + triiodothyronine in the cytosol. HMR_6840 (EC 1.97.1.10), encoded by dio1 or dio2.
- iodide + NADP+ + triiodothyronine <=> NADPH + thyroxine in the cytosol. L-Thyroxine Iodohydrolase (Reducing) (EC 1.97.1.10), encoded by dio1 or dio2.
- 3,5,3,5-tetraiodo-L-thyronine-beta-D-glucuronoside + H+ + UDP <=> thyroxine + UDP-glucuronate in the cytosol. HMR_6800 (EC 2.4.1.17), encoded by LOC111228806 or LOC111228807 or LOC111234956 or LOC111219179 or LOC111219188 or ENSSDUG00000005340 or LOC111219581 or LOC111240200 or ugt1a1 or ENSSDUG00000013624 or LOC111217132 or LOC111217152 or ugt5g1 or LOC111229591 or LOC111236529. PMID 7263841, 8405382.
- 3,3-diiodo-L-thyronine + UDP-glucuronate => 3,3-diiodo-L-thyronine-beta-D-glucuronoside + H+ + UDP in the cytosol. HMR_6828 (EC 2.4.1.17), encoded by LOC111228806 or LOC111228807 or LOC111234956 or LOC111219179 or LOC111219188 or ENSSDUG00000005340 or LOC111219581 or LOC111240200 or ugt1a1 or ENSSDUG00000013624 or LOC111217132 or LOC111217152 or ugt5g1 or LOC111229591 or LOC111236529. PMID 7263841.
- 3,3,5-triiodo-L-thyronine-beta-D-glucuronoside + H+ + UDP <=> reverse triiodthyronine + UDP-glucuronate in the cytosol. HMR_6836 (EC 2.4.1.17), encoded by LOC111228806 or LOC111228807 or LOC111234956 or LOC111219179 or LOC111219188 or ENSSDUG00000005340 or LOC111219581 or LOC111240200 or ugt1a1 or ENSSDUG00000013624 or LOC111217132 or LOC111217152 or ugt5g1 or LOC111229591 or LOC111236529. PMID 1339448, 7263841, 8405382.
- 3,3-diiodo-L-thyronine + iodide + NADP+ <=> NADPH + reverse triiodthyronine in the cytosol. Thyroxine 5'-Deiodinase (EC 1.97.1.10), encoded by dio1 or dio2.
- PAPS + reverse triiodthyronine => 3,5,3-triiodothyronine-4-sulfate + H+ + PAP in the cytosol. HMR 6838 (EC 2.8.2.-), encoded by sult2st3. PMID 10199779, 9463486, 8767510, 11397879, 12039030.
- 3,5,3-triiodothyronine-4-sulfate + H2O => H+ + reverse triiodthyronine + sulfate in the cytosol. Steryl-Sulfatase (EC 3.1.6.2), encoded by sts. PMID 3988241, 8767510, 2765556, 7263841, 11861502.
- 3,5-diiodo-L-thyronine-beta-D-glucuronoside + H+ + UDP <=> 3,5-diiodo-L-thyronine + UDP-glucuronate in the cytosol. HMR_6842 (EC 2.4.1.17), encoded by LOC111228806 or LOC111228807 or LOC111234956 or LOC111219179 or LOC111219188 or ENSSDUG00000005340 or LOC111219581 or LOC111240200 or ugt1a1 or ENSSDUG00000013624 or LOC111217132 or LOC111217152 or ugt5g1 or LOC111229591 or LOC111236529. PMID 3988241, 7263841, 8333863.
- 3,5-diiodo-L-thyronine + PAPS => 3,5-diiodo-L-thyronine-4-O-sulfate + H+ + PAP in the cytosol. HMR 6844 (EC 2.8.2.-), encoded by sult2st3. PMID 10199779, 9463486, 8767510, 11397879, 12039030.
- 3,5-diiodo-L-thyronine-4-O-sulfate + H2O => 3,5-diiodo-L-thyronine + H+ + sulfate in the cytosol. HMR_6845 (EC 3.1.6.2), encoded by sts. PMID 3988241, 8767510, 2765556, 7263841, 11861502.
- 3,5-diiodo-L-thyronine + NADPH <=> 3-monoiodo-L-thyronine + iodide + NADP+ in the cytosol. HMR_6848 (EC 1.97.1.10), encoded by dio1 or dio2.
- 3-monoiodo-L-thyronine + PAPS => 3-monoiodo-L-thyronine-4-O-sulfate + H+ + PAP in the cytosol. HMR 6850 (EC 2.8.2.-), encoded by sult2st3. PMID 10199779, 9463486, 8767510, 11397879, 12039030.
- 3-monoiodo-L-thyronine-4-O-sulfate + H2O => 3-monoiodo-L-thyronine + H+ + sulfate in the cytosol. HMR_6851 (EC 3.1.6.2), encoded by sts. PMID 3988241, 8767510, 2765556, 7263841, 11861502.
- 3,3-diiodo-L-thyronine + UDP-glucuronate => 3,3-diiodo-L-thyronine-beta-D-glucuronoside + H+ + UDP in the endoplasmic reticulum. HMR_6830 (EC 2.4.1.17), encoded by LOC111228806 or LOC111228807 or LOC111234956 or LOC111219179 or LOC111219188 or ENSSDUG00000005340 or LOC111219581 or LOC111240200 or ugt1a1 or ENSSDUG00000013624 or LOC111217132 or LOC111217152 or ugt5g1 or LOC111229591 or LOC111236529. PMID 7263841.
- 3,5-diiodo-L-thyronine + UDP-glucuronate => 3,5-diiodo-L-thyronine-beta-D-glucuronoside + H+ + UDP in the endoplasmic reticulum. HMR_6843 (EC 2.4.1.17), encoded by LOC111228806 or LOC111228807 or LOC111234956 or LOC111219179 or LOC111219188 or ENSSDUG00000005340 or LOC111219581 or LOC111240200 or ugt1a1 or ENSSDUG00000013624 or LOC111217132 or LOC111217152 or ugt5g1 or LOC111229591 or LOC111236529. PMID 3988241, 7263841, 8333863.
- 3,5-diiodo-L-thyronine + NADPH <=> 3-monoiodo-L-thyronine + iodide + NADP+ in the endoplasmic reticulum. HMR_6849 (EC 1.97.1.10), encoded by dio1 or dio2.
- 3,3-diiodo-L-thyronine + iodide + NADP+ <=> NADPH + triiodothyronine in the endoplasmic reticulum. HMR_6827 (EC 1.97.1.10, 1.97.1.11), encoded by dio1 or ENSSDUG00000009861 or ENSSDUG00000009868 or ENSSDUG00000017068 or dio2.
- triiodothyronine + UDP-glucuronate => 3,5,3-triiodo-L-thyronine-beta-D-glucuronoside + H+ + UDP in the endoplasmic reticulum. HMR_6799 (EC 2.4.1.17), encoded by LOC111228806 or LOC111228807 or LOC111234956 or LOC111219179 or LOC111219188 or ENSSDUG00000005340 or LOC111219581 or LOC111240200 or ugt1a1 or ENSSDUG00000013624 or LOC111217132 or LOC111217152 or ugt5g1 or LOC111229591 or LOC111236529. PMID 7263841, 8405382.
- 3,5-diiodo-L-thyronine + iodide + NADP+ <=> NADPH + triiodothyronine in the endoplasmic reticulum. HMR_6841 (EC 1.97.1.10), encoded by dio1 or dio2.
- iodide + NADP+ + triiodothyronine <=> NADPH + thyroxine in the endoplasmic reticulum. HMR_6855 (EC 1.97.1.10), encoded by dio1 or dio2.
- thyroxine + UDP-glucuronate => 3,5,3,5-tetraiodo-L-thyronine-beta-D-glucuronoside + H+ + UDP in the endoplasmic reticulum. HMR_6801 (EC 2.4.1.17), encoded by LOC111228806 or LOC111228807 or LOC111234956 or LOC111219179 or LOC111219188 or ENSSDUG00000005340 or LOC111219581 or LOC111240200 or ugt1a1 or ENSSDUG00000013624 or LOC111217132 or LOC111217152 or ugt5g1 or LOC111229591 or LOC111236529. PMID 7263841, 8405382.
- 3,3-diiodo-L-thyronine + iodide + NADP+ <=> NADPH + reverse triiodthyronine in the endoplasmic reticulum. HMR_6835 (EC 1.97.1.10), encoded by dio1 or dio2.
- reverse triiodthyronine + UDP-glucuronate => 3,3,5-triiodo-L-thyronine-beta-D-glucuronoside + H+ + UDP in the endoplasmic reticulum. HMR_6837 (EC 2.4.1.17), encoded by LOC111228806 or LOC111228807 or LOC111234956 or LOC111219179 or LOC111219188 or ENSSDUG00000005340 or LOC111219581 or LOC111240200 or ugt1a1 or ENSSDUG00000013624 or LOC111217132 or LOC111217152 or ugt5g1 or LOC111229591 or LOC111236529. PMID 1339448, 7263841, 8405382.
- O2 + phenylalanine => 2-phenylacetamide + CO2 + H2O in the cytosol. L-Phenylalanine:Oxygen Oxidoreductase (Decarboxylating) (EC 1.11.1.7), encoded by mpx or ENSSDUG00000017578 or epx or ENSSDUG00000019782 or LOC111230776 or pxdn.
- 2-phenylacetamide + H2O => H+ + NH3 + phenylacetate in the cytosol. 2-Phenylacetamide Amidohydrolase (EC 3.5.1.4), encoded by faah2b.
- ATP + CoA + phenylacetate => AMP + phenylacetyl-CoA + PPi in the cytosol. HMR_8794, no gene assigned.
- glutamine + phenylacetyl-CoA => CoA + phenylacetylglutamine in the cytosol. HMR_8795, no gene assigned.
- glycine + phenylacetyl-CoA => CoA + H+ + phenylacetylglycine in the cytosol. HMR_8796 (EC 2.3.1.13), encoded by ENSSDUG00000008213.
- O2 + phenylalanine + tetrahydrobiopterin => 4alpha-hydroxytetrahydrobiopterin + tyrosine in the cytosol. HMR_8539 (EC 1.14.16.1), encoded by pah.
- 3,3-diiodo-L-thyronine + PAPS => 3,3-diiodo-L-thyronine-4-O-sulfate + H+ + PAP in the cytosol. HMR_6829 (EC 2.8.2.-), encoded by ENSSDUG00000000397 or ndst3 or chst7 or hs6st3b or ndst1a or si:dkey-121b10.7 or chst2b or ENSSDUG00000007299 or gal3st3 or gal3st2 or hs3st6 or ENSSDUG00000009287 or hs2st1a or sult2st3 or hs3st3b1a or hs6st1a or ndst2a or gal3st4 or usta or hs6st2 or sult4a1 or chst10 or hs2st1b or sult1st6. PMID 10199779, 9463486, 8767510, 11397879, 12039030.
- 3,3-diiodo-L-thyronine-4-O-sulfate + H2O => 3,3-diiodo-L-thyronine + H+ + sulfate in the cytosol. HMR_6831 (EC 3.1.6.2), encoded by sts. PMID 8767510, 2765556, 7263841, 11861502, 3988241.

Genes: ENSSDUG00000008213, pah, tdo2a, afmid, kynu, kmo, aadat, kyat1, kyat3, cat, acmsd, gcdh, gcdha, ddc, prmt5, prmt1, mettl14, hemk1, prmt8a, smyd2a, alkbh8, tfb2m, vcpkmt, mettl6, trmt10a, nsun7, LOC111224745, prmt7, ftsj3, eef1akmt3, tyw3, fbl, tgs1, hemk2, mettl21cb, mettl23, ENSSDUG00000006305, mettl17, LOC111221849, LOC111221620, LOC111240082, trmt10c, ece2b, prmt6, nsun3, nsun6, mettl15, trmt10b, mettl4, mepcea, lcmt1, mrm1, ENSSDUG00000010136, rrp8, LOC111235263, emg1, nop2, tfb1m, trmt11, eef1akmt1, ftsj1, mettl16, trmt13, nsun5, mettl13, prmt3, eef1akmt2, prmt2, bcdin3d, lcmt2, coq5, cskmt, mettl22, mrm2, bud23, cmtr2, ndufaf5, ehmt2, mettl5, prmt9, comtd1, mettl8, setd6, mettl21a, ENSSDUG00000022677, mettl2a, mettl18, carm1, tarbp1, aoc1, si:ch211-127i16.2, maoa, aldh7a1, aldh9a1b, aldh2, aldh3a2b, LOC111226283, LOC111226286, LOC111231960, tomt, lrrc51, LOC111232730, LOC111219616, got1l1, LOC111223267, gstz1, LOC111223247, ENSSDUG00000004984, mgst3a, LOC111219129, gstk1, gsto1, LOC111224860, ENSSDUG00000018395, gstt2, tat, got1, LOC111235841, got2, hpdb, mif, th, tyr, LOC111217124, dbh, ENSSDUG00000021115, pnmt, aldh1a3, aldh3b4, aldh3b1, LOC111232378, adhfe1, LOC111225468, LOC111225464, LOC111225847, aoc2, hgd, fah, LOC111228806, LOC111228807, LOC111234956, LOC111219179, LOC111219188, ENSSDUG00000005340, LOC111219581, LOC111240200, ugt1a1, ENSSDUG00000013624, LOC111217132, LOC111217152, ugt5g1, LOC111229591, LOC111236529, mpx, ENSSDUG00000017578, epx, ENSSDUG00000019782, LOC111230776, pxdn, tpo, cryz, dio1, ENSSDUG00000009861, ENSSDUG00000009868, ENSSDUG00000017068, dio2, ENSSDUG00000000397, ndst3, chst7, hs6st3b, ndst1a, si:dkey-121b10.7, chst2b, ENSSDUG00000007299, gal3st3, gal3st2, hs3st6, ENSSDUG00000009287, hs2st1a, sult2st3, hs3st3b1a, hs6st1a, ndst2a, gal3st4, usta, hs6st2, sult4a1, chst10, hs2st1b, sult1st6, sts, dct, tyrp1b, tyrp1, faah2b

Subsystem: Phenylalanine, tyrosine and tryptophan biosynthesis